Starch and sucrose metabolism in TM7 phylum sp. oral taxon 952
Subsystem of 2572089.3 (emmamglass/PATHGENN), a genome-scale metabolic model of TM7 phylum sp. oral taxon 952. It holds 5 reactions and 3 genes.
The model file names no subsystems; reactions are grouped by the subsystem or pathway that their identifiers have in BiGG, VMH, KEGG or MetaCyc, so a group may be only a fragment of its pathway.
Gene identifiers with a prefix, such as sox:TM7x_02960, appear to be sequence matches in KEGG and can belong to other species.

1. 1,4-alpha-D-Glucan:orthophosphate alpha-D-glucosyltransferase, EC 2.4.1.1
   Amylose + Glucose-1-phosphate <-> Starch + Phosphate  (cytosol)
   Genes: sox:TM7x_02960

2. maltose glucohydrolase, EC 3.2.1.20
   Maltose + H2O <-> 2 ALPHA-D-GLUCOSE  (cytosol)
   Genes: sox:TM7x_02230

3. R06088, EC 3.2.1.20, 3.2.1.26, 3.2.1.48
   H2O + Sucrose <-> FRUCTOSE + ALPHA-D-GLUCOSE  (cytosol)
   Genes: sox:TM7x_02230

4. D-Glucoside glucohydrolase, EC 3.2.1.21
   D-Glucoside + H2O <-> ROH + D-Glucose  (cytosol)
   Genes: salh:HMF8227_00894

5. Cellobiose Glucohydrolase, EC 3.2.1.21
   CELB + H2O <-> 2 beta-D-Glucose  (cytosol)
   Genes: salh:HMF8227_00894

Genes: sox:TM7x_02960, sox:TM7x_02230, salh:HMF8227_00894